# Galactose metabolism - Microaceticoccus formicicus
KEGG pathway mfom00052
Organism: Microaceticoccus formicicus (Prokaryotes > Bacteria > other Bacillota > Microaceticoccus)
Projected from a reference pathway through KEGG orthologs, so not all of it need apply to this organism.
Only part of this genome's gene assignments is listed here.
Class: Metabolism > Carbohydrate metabolism

[Galactose degradation, Leloir pathway, galactose => alpha-D-glucose-1P (module M00632, partly present)]
1) D-Galactose => alpha-D-Galactose. Reaction R10619.
2) alpha-D-Galactose => alpha-D-Galactose 1-phosphate. Reaction R01092.
3) alpha-D-Galactose 1-phosphate + UDP-glucose <=> UDP-alpha-D-galactose + D-Glucose 1-phosphate. UDP-glucose + alpha-D-Galactose 1-phosphate <=> D-Glucose 1-phosphate + UDP-alpha-D-galactose (R00955, EC 2.7.7.12). Catalysed by UDPglucose--hexose-1-phosphate uridylyltransferase: galT (VZL98_10035).
4) UDP-alpha-D-galactose <=> UDP-glucose. UDP-glucose <=> UDP-alpha-D-galactose (R00291, EC 5.1.3.2). Catalysed by UDP-glucose 4-epimerase: galE (VZL98_10025).

[Further reactions]
- D-Tagatose 6-phosphate <=> D-Tagatose 1,6-bisphosphate. D-Tagatose 6-phosphate + ATP <=> D-Tagatose 1,6-bisphosphate + ADP (R03236, EC 2.7.1.11). Catalysed by 6-phosphofructokinase 1: pfkA (VZL98_06545).
- D-Tagatose 1,6-bisphosphate <=> Glycerone phosphate + D-Glyceraldehyde 3-phosphate (R01069, EC 4.1.2.40). Catalysed by tagatose 1,6-diphosphate aldolase: VZL98_08680.
- D-Tagatose 6-phosphate <=> D-Tagatose 1,6-bisphosphate. CTP + D-Tagatose 6-phosphate <=> CDP + D-Tagatose 1,6-bisphosphate (R03237, EC 2.7.1.11). Catalysed by 6-phosphofructokinase 1: pfkA.
- D-Tagatose 6-phosphate <=> D-Tagatose 1,6-bisphosphate. UTP + D-Tagatose 6-phosphate <=> UDP + D-Tagatose 1,6-bisphosphate (R03238, EC 2.7.1.11). Catalysed by 6-phosphofructokinase 1: pfkA.
- D-Tagatose 6-phosphate <=> D-Tagatose 1,6-bisphosphate. ITP + D-Tagatose 6-phosphate <=> IDP + D-Tagatose 1,6-bisphosphate (R03239, EC 2.7.1.11). Catalysed by 6-phosphofructokinase 1: pfkA.
- D-Glucose 1-phosphate <=> UDP-glucose. UTP + D-Glucose 1-phosphate <=> Diphosphate + UDP-glucose (R00289, EC 2.7.7.9). Catalysed by UTP--glucose-1-phosphate uridylyltransferase: galU (VZL98_02495).

[Modules complete in this genome]
- UDP-Gal biosynthesis, Gal => UDP-Gal (M00554)
